Protoporphyrin-IX biosynthesis in Parabacteroides goldsteinii dnLKV18

Class: Porphyrin-containing compound metabolism. Proteins placed by automatic annotation (unreviewed entries).

Sub-pathway: protoporphyrinogen-IX from coproporphyrinogen-III (AdoMet route)
Step 1 of 1: coproporphyrinogen dehydrogenase (EC 1.3.98.3). Genes: C803_02447 (S0GI51)
  coproporphyrinogen III + 2 S-adenosyl-L-methionine = protoporphyrinogen IX + 2 5'-deoxyadenosine + 2 L-methionine + 2 CO2 [RHEA:15425]
